Lipoic acid metabolism - Malaciobacter marinus
KEGG pathway amar00785
Organism: Malaciobacter marinus (Prokaryotes > Bacteria > Campylobacterota > Malaciobacter)
Derived from the reference map by orthology, which does not show that the pathway is active here.
Class: Metabolism > Metabolism of cofactors and vitamins

Pyruvate oxidation, pyruvate => acetyl-CoA (module M00307, complete in this genome)
(1) Pyruvate + Thiamin diphosphate => 2-(alpha-Hydroxyethyl)thiamine diphosphate. Pyruvate + Thiamin diphosphate <=> 2-(alpha-Hydroxyethyl)thiamine diphosphate + CO2 (R00014, EC 1.2.4.1). Catalysed by pyruvate dehydrogenase E1 component: aceE (AMRN_1749).
(2) 2-(alpha-Hydroxyethyl)thiamine diphosphate + Enzyme N6-(lipoyl)lysine <=> [Dihydrolipoyllysine-residue acetyltransferase] S-acetyldihydrolipoyllysine + Thiamin diphosphate (R03270, EC 1.2.4.1). Catalysed by pyruvate dehydrogenase E1 component: aceE.
(3) [Dihydrolipoyllysine-residue acetyltransferase] S-acetyldihydrolipoyllysine => Acetyl-CoA + Enzyme N6-(dihydrolipoyl)lysine. Acetyl-CoA + Enzyme N6-(dihydrolipoyl)lysine <=> CoA + [Dihydrolipoyllysine-residue acetyltransferase] S-acetyldihydrolipoyllysine (R02569, EC 2.3.1.12). Catalysed by pyruvate dehydrogenase E2 component (dihydrolipoyllysine-residue acetyltransferase): aceF (AMRN_1748).
Alternative to steps 1-3: Pyruvate => Acetyl-CoA. Pyruvate + CoA + NAD+ <=> Acetyl-CoA + CO2 + NADH + H+ (R00209, EC 1.2.1.104). Catalysed by pyruvate dehydrogenase E1 component: aceE; dihydrolipoyl dehydrogenase: lpdA (AMRN_1747); pyruvate dehydrogenase E2 component (dihydrolipoyllysine-residue acetyltransferase): aceF. Alternatively: 2 Reduced ferredoxin + Acetyl-CoA + CO2 + 2 H+ <=> 2 Oxidized ferredoxin + Pyruvate + CoA (R01196, EC 1.2.7.1). Catalysed by pyruvate-ferredoxin/flavodoxin oxidoreductase: por (AMRN_0211). Alternatively: Pyruvate + CoA + Oxidized flavodoxin <=> Acetyl-CoA + CO2 + Reduced flavodoxin (R10866, EC 1.2.8.1). Catalysed by pyruvate-ferredoxin/flavodoxin oxidoreductase: por.
(4) Enzyme N6-(dihydrolipoyl)lysine <=> Enzyme N6-(lipoyl)lysine. Enzyme N6-(dihydrolipoyl)lysine + NAD+ <=> Enzyme N6-(lipoyl)lysine + NADH + H+ (R07618, EC 1.8.1.4). Catalysed by dihydrolipoyl dehydrogenase: lpdA.

Lipoic acid biosynthesis, plants and bacteria, octanoyl-ACP => dihydrolipoyl-E2/H (module M00881, partly present)
(1) Octanoyl-[acp] => [Lipoyl-carrier protein E2]-N6-octanoyl-L-lysine. Reaction R12427. No gene is listed for this step.
(2) [Lipoyl-carrier protein E2]-N6-octanoyl-L-lysine => Enzyme N6-(dihydrolipoyl)lysine. [Lipoyl-carrier protein E2]-N6-octanoyl-L-lysine + [Fe-S] cluster scaffold protein carrying a [4Fe-4S]2+ cluster + 2 S-Adenosyl-L-methionine + 2 Reduced [2Fe-2S] ferredoxin + 8 H+ <=> Enzyme N6-(dihydrolipoyl)lysine + [Fe-S] cluster scaffold protein + 2 Hydrogen sulfide + 4 Fe2+ + 2 L-Methionine + 2 5'-Deoxyadenosine + 2 Oxidized [2Fe-2S] ferredoxin (R12423, EC 2.8.1.8). Catalysed by lipoyl synthase: lipA (AMRN_1751).
(3) From the substrate of step 1: Octanoyl-[acp] => [Glycine cleavage system H]-N6-octanoyl-L-lysine. Octanoyl-[acp] + Glycine cleavage system H <=> [Glycine cleavage system H]-N6-octanoyl-L-lysine + Acyl-carrier protein (R12428, EC 2.3.1.181). Catalysed by lipoyl(octanoyl) transferase: lplA (AMRN_1750).
(4) [Glycine cleavage system H]-N6-octanoyl-L-lysine => Dihydrolipoylprotein. [Glycine cleavage system H]-N6-octanoyl-L-lysine + [Fe-S] cluster scaffold protein carrying a [4Fe-4S]2+ cluster + 2 S-Adenosyl-L-methionine + 2 Reduced [2Fe-2S] ferredoxin + 8 H+ <=> Dihydrolipoylprotein + [Fe-S] cluster scaffold protein + 2 Hydrogen sulfide + 4 Fe2+ + 2 L-Methionine + 2 5'-Deoxyadenosine + 2 Oxidized [2Fe-2S] ferredoxin (R12424, EC 2.8.1.8). Catalysed by lipoyl synthase: lipA.

Further reactions
Dihydrolipoylprotein <=> Lipoylprotein. Dihydrolipoylprotein + NAD+ <=> Lipoylprotein + NADH + H+ (R03815, EC 1.8.1.4). Catalysed by dihydrolipoyl dehydrogenase: lpdA.

Modules complete in this genome
Pyruvate oxidation, pyruvate => acetyl-CoA (M00307)
